# Solute transport > carrier-mediated transport > CPA superfamily > CPA-1 family > proton:cation antiporter (NHX)

Organism: Zea mays
Source: MapMan bin assignment (MapMan store resource 537)

Genes assigned to this bin (8):
LOC100193668 LOC100274279 LOC100272972 Zm00001d026118 LOC103633540 LOC100383429 Zm00001d021844 LOC103638329

Identifier: 24.2.8.1.1
Parent bin: Solute transport > carrier-mediated transport > CPA superfamily > CPA-1 family
